Organism: Homo sapiens

Predicted complexes listed under this subunit:
PEX10, MTCL3, SLC38A3, [this subunit] [hu.MAP3]
PEX10, MTCL3, SLC38A3, [this subunit], DHRS7 [hu.MAP2]
PEX10, ADH7, MTCL3, SLC38A3, [this subunit], ERG28 [hu.MAP3]
PEX10, PEX11B, ADH7, MTCL3, SLC25A31, OSTC, [this subunit] [hu.MAP3]
PEX10, EPCAM, ADH7, TMEM115, MTCL3, B3GNT7, [this subunit] [hu.MAP3]
PEX10, TARBP1, HSDL1, MTCL3, SLC38A3, [this subunit], ERG28 [hu.MAP2]
PEX10, PEX11B, ADH7, MTCL3, SLC38A3, SLC25A31, [this subunit] [hu.MAP3]

Subunit: SCN3B